Organism: Brassica rapa
Source: PlantRegMap
Method: promoter motif matches that lie in conserved elements or pass the FunTFBS conservation filter

Targets with a functional binding site (FunTFBS) (109):
LOC103850483, LOC103853494, LOC103844312, LOC103857384, LOC103838983, LOC103853549, LOC103829763, LOC103840108, LOC103841034, LOC103836988, LOC103861748, LOC103856575, LOC103830323, LOC103872175, LOC103850489, LOC103866561, LOC103869640, LOC103837909, LOC103850645, LOC103873416, LOC103838877, LOC103831136, LOC103856576, LOC103853559, LOC103866627,
LOC103831232, LOC103834616, LOC103862190, LOC103874787, LOC103844798, LOC103861521, LOC103875233, LOC103869659, LOC103863473, LOC103827975, LOC103865281, LOC103847455, LOC103870283, LOC103834441, LOC103828509, LOC103866237, LOC103874087, LOC103873176, LOC103828977, LOC103869433, LOC103846518, LOC103857073, LOC103868152, LOC103869081, LOC103831135,
LOC103864006, LOC103852789, LOC103864101, LOC103870827, LOC103843534, LOC103828154, LOC103845395, LOC103829128, LOC103833100, LOC103843554, LOC103872276, LOC103834593, LOC103867903, LOC103870660, LOC103868895, LOC103827783, LOC103855738, LOC103868838, LOC103828518, LOC103830262, LOC103829435, LOC103864829, LOC103838331, LOC103857342, LOC103851293,
LOC103852025, LOC103857881, LOC103828140, LOC103835445, LOC103850405, LOC103865726, LOC103852560, LOC103852730, LOC103838330, LOC103864361, LOC103847348, LOC103859228, LOC103865891, LOC103834272, LOC103843310, LOC103831095, LOC103856977, LOC103861522, LOC103838157, LOC103844193, LOC103850914, LOC103837115, LOC103847456, LOC103843688, LOC103844049,
LOC103828944, LOC103840842, LOC103845701, LOC103857315, LOC103832114, LOC103843556, LOC103837316, LOC103865665, LOC103831187

Targets with a motif in a conserved element (328):
LOC103827819, LOC103828394, LOC103828839, LOC103829145, LOC103829190, LOC103829382, LOC103829510, LOC103829784, LOC103829846, LOC103829946, LOC103829989, LOC103829992, LOC103830053, LOC103830278, LOC103830436, LOC103830437, LOC103830441, LOC103830529, LOC103830601, LOC103830612, LOC103830895, LOC103831562, LOC103831827, LOC103831858, LOC103831938,
LOC103832358, LOC103832412, LOC103832449, LOC103832485, LOC103832486, LOC103832562, LOC103832575, LOC103832646, LOC103833436, LOC103833619, LOC103833620, LOC103833650, LOC103833787, LOC103833999, LOC103834023, LOC103834051, LOC103834053, LOC103834091, LOC103834273, LOC103834456, LOC103834629, LOC103834765, LOC103834766, LOC103834808, LOC103834974,
LOC103835070, LOC103835283, LOC103835328, LOC103835676, LOC103835893, LOC103836054, LOC103836089, LOC103836326, LOC103836524, LOC103836603, LOC103836622, LOC103836850, LOC103836983, LOC103837215, LOC103837594, LOC103837597, LOC103837613, LOC103837614, LOC103837726, LOC103837940, LOC103838008, LOC103838101, LOC103838180, LOC103838583, LOC103838611,
LOC103838614, LOC103838747, LOC103839265, LOC103839381, LOC103839399, LOC103839483, LOC103839854, LOC103840064, LOC103840373, LOC103840394, LOC103840480, LOC103840482, LOC103840734, LOC103840754, LOC103841010, LOC103841056, LOC103841175, LOC103841290, LOC103841382, LOC103841420, LOC103841489, LOC103841687, LOC103841882, LOC103841900, LOC103842251,
LOC103842377, LOC103842558, LOC103842581, LOC103842692, LOC103842838, LOC103842941, LOC103843009, LOC103843097, LOC103843206, LOC103843209, LOC103843309, LOC103843416, LOC103843462, LOC103843559, LOC103843730, LOC103843778, LOC103843870, LOC103843972, LOC103843974, LOC103844084, LOC103844124, LOC103844184, LOC103844265, LOC103844781, LOC103844785,
LOC103844858, LOC103845098, LOC103845297, LOC103845353, LOC103845394, LOC103845921, LOC103845940, LOC103846160, LOC103846392, LOC103846471, LOC103846522, LOC103846622, LOC103846676, LOC103846736, LOC103847101, LOC103848193, LOC103848419, LOC103848475, LOC103848602, LOC103848724, LOC103849086, LOC103849623, LOC103849641, LOC103850028, LOC103850049,
LOC103850374, LOC103850399, LOC103850523, LOC103850658, LOC103850709, LOC103850941, LOC103851012, LOC103851032, LOC103851109, LOC103851131, LOC103851321, LOC103851489, LOC103851662, LOC103851967, LOC103851970, LOC103852029, LOC103852198, LOC103852452, LOC103852453, LOC103852866, LOC103853039, LOC103853068, LOC103853535, LOC103853556, LOC103853836,
LOC103854283, LOC103854457, LOC103854501, LOC103854585, LOC103854680, LOC103854897, LOC103855158, LOC103855299, LOC103855305, LOC103855717, LOC103855932, LOC103856045, LOC103856052, LOC103856267, LOC103856415, LOC103856432, LOC103856554, LOC103856610, LOC103856835, LOC103856943, LOC103857366, LOC103857412, LOC103857507, LOC103857527, LOC103857596,
LOC103857597, LOC103857599, LOC103857654, LOC103857830, LOC103857907, LOC103857910, LOC103857939, LOC103857982, LOC103858009, LOC103858016, LOC103858132, LOC103858437, LOC103858563, LOC103858720, LOC103858760, LOC103858885, LOC103858887, LOC103858978, LOC103859105, LOC103859188, LOC103859295, LOC103859616, LOC103859762, LOC103860026, LOC103860043,
LOC103860247, LOC103860334, LOC103860604, LOC103860764, LOC103860862, LOC103860864, LOC103860901, LOC103860996, LOC103861061, LOC103861482, LOC103861647, LOC103861664, LOC103861834, LOC103861850, LOC103861857, LOC103861914, LOC103861973, LOC103862042, LOC103862312, LOC103862474, LOC103862536, LOC103862572, LOC103863023, LOC103863024, LOC103863411,
LOC103863457, LOC103863463, LOC103863503, LOC103863640, LOC103864004, LOC103864017, LOC103864054, LOC103864449, LOC103865146, LOC103865282, LOC103865283, LOC103865482, LOC103865496, LOC103865524, LOC103865573, LOC103865706, LOC103865822, LOC103866230, LOC103866231, LOC103866314, LOC103866508, LOC103866950, LOC103866976, LOC103866989, LOC103867025,
LOC103867059, LOC103867231, LOC103867458, LOC103867771, LOC103867820, LOC103867852, LOC103867886, LOC103867989, LOC103868300, LOC103868334, LOC103868427, LOC103868546, LOC103868642, LOC103868722, LOC103868861, LOC103869537, LOC103869710, LOC103869946, LOC103870218, LOC103870545, LOC103870870, LOC103871255, LOC103871908, LOC103872000, LOC103872334,
LOC103872456, LOC103872718, LOC103872933, LOC103873260, LOC103873576, LOC103873746, LOC103873828, LOC103873917, LOC103873987, LOC103874009, LOC103874104, LOC103874193, LOC103874197, LOC103874209, LOC103874285, LOC103874309, LOC103874354, LOC103874915, LOC103875000, LOC103875031, LOC103875106, LOC103875264, LOC103875265, LOC103875439, TRNAD-GUC,
TRNAP-AGG, TRNAP-UGG, TRNAR-ACG

Regulon: LOC103874451 targets
Product: probable WRKY transcription factor 50
